Organism: Oryza sativa Kitaake
Source: MapMan bin assignment (PLAZA 5.0)

Genes assigned to this bin (3):
- OsKitaake04g100000
- OsKitaake08g220600
- OsKitaake04g159000

MapMan bin: Protein biosynthesis > ribosome biogenesis > rRNA biosynthesis > rRNA processing factor (IRP1)
Identifier: 17.1.1.4
Parent bin: Protein biosynthesis > ribosome biogenesis > rRNA biosynthesis
